L-isoleucine biosynthesis in Winogradskyella arenosi

Class: Amino-acid biosynthesis. Proteins placed by automatic annotation (unreviewed entries).

Sub-pathway: 2-oxobutanoate from L-threonine
Step 1 of 1: threonine ammonia-lyase (EC 4.3.1.19). Genes: ilvA (DFQ08_105235, A0A368ZEH4)
  L-threonine = 2-oxobutanoate + NH4(+) [RHEA:22108]

Sub-pathway: L-isoleucine from 2-oxobutanoate
Step 1 of 4: acetolactate synthase (EC 2.2.1.6). Genes: DFQ08_105232 (A0A368ZBV0), DFQ08_105233 (A0A368ZHA7)
  2 pyruvate + H(+) = (2S)-2-acetolactate + CO2 [RHEA:25249]
Step 2 of 4: ketol-acid reductoisomerase (NADP(+)) (EC 1.1.1.86); ketol-acid reductoisomerase [NAD(P)(+)] (EC 1.1.1.383). Genes: ilvC (DFQ08_105234, A0A368ZBV3)
  (2R)-2,3-dihydroxy-3-methylbutanoate + NADP(+) = (2S)-2-acetolactate + NADPH + H(+) [RHEA:22068]
  (2R,3R)-2,3-dihydroxy-3-methylpentanoate + NADP(+) = (S)-2-ethyl-2-hydroxy-3-oxobutanoate + NADPH + H(+) [RHEA:13493]
Step 3 of 4: dihydroxy-acid dehydratase (EC 4.2.1.9). Genes: ilvD (DFQ08_105231, A0A368ZBU2)
  (2R)-2,3-dihydroxy-3-methylbutanoate = 3-methyl-2-oxobutanoate + H2O [RHEA:24809]
  (2R,3R)-2,3-dihydroxy-3-methylpentanoate = (S)-3-methyl-2-oxopentanoate + H2O [RHEA:27694]
Step 4 of 4: branched-chain-amino-acid transaminase (EC 2.6.1.42). Genes: DFQ08_102194 (A0A368ZF62)
  L-isoleucine + 2-oxoglutarate = (S)-3-methyl-2-oxopentanoate + L-glutamate [RHEA:24801]
  L-valine + 2-oxoglutarate = 3-methyl-2-oxobutanoate + L-glutamate [RHEA:24813]
  L-leucine + 2-oxoglutarate = 4-methyl-2-oxopentanoate + L-glutamate [RHEA:18321]
Step 4 of 4: branched-chain-amino-acid transaminase (EC 2.6.1.42). Genes: DFQ08_101930 (A0A368ZK65)
  L-valine + 2-oxoglutarate = 3-methyl-2-oxobutanoate + L-glutamate [RHEA:24813]
  L-isoleucine + 2-oxoglutarate = (S)-3-methyl-2-oxopentanoate + L-glutamate [RHEA:24801]
  L-leucine + 2-oxoglutarate = 4-methyl-2-oxopentanoate + L-glutamate [RHEA:18321]
